Organism: Arabidopsis thaliana
Source: PlantRegMap

Targets from ChIP-seq or literature (1):
PDF1.2

Regulon: ERF7 targets
Transcription factor gene: AT3G20310
